Organism: Acer truncatum
Source: MapMan bin assignment (PLAZA 5.0)

Metal cation transporter (6):
Atru.chr11.837, Atru.chr11.843, Atru.chr11.846, Atru.chr11.849, Atru.chr5.391, Atru.chr5.397

Metal cation transporter (4):
Atru.chr12.2513, Atru.ctg794.6, Atru.ctg794.3, Atru.chr12.2512

Iron cation transporter (4):
Atru.chr10.2172, Atru.chr12.2, Atru.chr13.2177, Atru.chr6.1213

MapMan bin: Solute transport > carrier-mediated transport > VIT family
Identifier: 24.2.12
Parent bin: Solute transport > carrier-mediated transport
Child terms with annotated genes: Solute transport > carrier-mediated transport > VIT family > metal cation transporter (VIT) (6); Solute transport > carrier-mediated transport > VIT family > metal cation transporter (MEB) (4); Solute transport > carrier-mediated transport > VIT family > iron cation transporter (VTL) (4)
